Pathway: Ascorbate and aldarate metabolism - Chryseobacterium oranimense
KEGG pathway cora00053
Organism: Chryseobacterium oranimense (Prokaryotes > Bacteria > Bacteroidota > Chryseobacterium)
Derived from the reference map by orthology, which does not show that the pathway is active here.
Class: Metabolism > Carbohydrate metabolism

UDP-GlcA/GalA biosynthesis, UDP-Glc => UDP-GlcA => UDP-GalA (module M00999, complete in this genome)
(1) UDP-glucose => UDP-glucuronate. UDP-glucose + H2O + 2 NAD+ <=> UDP-glucuronate + 2 NADH + 2 H+ (R00286, EC 1.1.1.22). Catalysed by UDPglucose 6-dehydrogenase: N0B40_13930.
(2) UDP-glucuronate <=> UDP-D-galacturonate (R01385, EC 5.1.3.6). Catalysed by UDP-glucuronate 4-epimerase: N0B40_16470.

Further reactions
  L-Gulonate <=> L-Gulono-1,4-lactone. L-Gulono-1,4-lactone + H2O <=> L-Gulonate (R02933, EC 3.1.1.17). Catalysed by gluconolactonase: N0B40_09205.
  L-Ribulose 5-phosphate <=> D-Xylulose 5-phosphate (R05850, EC 5.1.3.4). Catalysed by L-ribulose-5-phosphate 4-epimerase: N0B40_04135.
  L-Galactose => L-Galactono-1,4-lactone. L-Galactose + NAD+ <=> L-Galactono-1,4-lactone + NADH + H+ (R07675, EC 1.1.1.122). Catalysed by D-threo-aldose 1-dehydrogenase: N0B40_05940.
  D-Glucuronolactone <=> D-Glucarate. D-Glucuronolactone + NAD+ + 2 H2O <=> D-Glucarate + NADH + H+ (R02957, EC 1.2.1.3). Catalysed by aldehyde dehydrogenase (NAD+): N0B40_03300, N0B40_05000.
  2,5-Dioxopentanoate <=> 2-Oxoglutarate. 2,5-Dioxopentanoate + NADP+ + H2O <=> 2-Oxoglutarate + NADPH + H+ (R00264, EC 1.2.1.3). Catalysed by aldehyde dehydrogenase (NAD+): N0B40_03300, N0B40_05000.

Modules complete in this genome
  UDP-GlcA/GalA biosynthesis, UDP-Glc => UDP-GlcA => UDP-GalA (M00999)
